Transferases: acyltransferases (EC 2.3) in the metabolic network rhea_EMENI of Emericella nidulans (strain FGSC A4 / ATCC 38163 / CBS 112.46 / NRRL 194 / M139) (Aspergillus nidulans)

- isopenicillin-N N-acyltransferase: phenylacetyl-CoA + isopenicillin N + H2O <=> CoA + L-2-aminoadipate + penicillin G + H(+) [generic compartment 1]. Genes: AN2623. EC 2.3.1.164
- 2 S-adenosyl-L-homocysteine + 4 CoA + 3 CO2 + 3,5-dimethylorsellinate <=> acetyl-CoA + 3 malonyl-CoA + 2 S-adenosyl-L-methionine [generic compartment 1]. Genes: AN8383. EC 2.3.1
- homoserine O-acetyltransferase: acetyl-CoA + L-homoserine <=> CoA + O-acetyl-L-homoserine [generic compartment 1]. Genes: AN2229. EC 2.3.1.31
- glycylpeptide N-tetradecanoyltransferase: N-terminal glycyl-[protein] + tetradecanoyl-CoA <=> N-tetradecanoylglycyl-[protein] + CoA [generic compartment 1]. Genes: AN3839. EC 2.3.1.97
- histone acetyltransferase: N(6)-acetyl-L-lysyl-[histone] + CoA <=> L-lysyl-[histone] + acetyl-CoA [generic compartment 1]. Genes: AN10956. EC 2.3.1.48
- beta-ketoacyl-[acyl-carrier-protein] synthase I: a fatty acyl-[ACP] + carboxyacetyl-[acyl-carrier protein] <=> holo-[ACP] + a 3-oxoacyl-[ACP] + CO2 [generic compartment 1]. Genes: ANIA_07880 or AN3380 or AN7815. EC 2.3.1.41
- noranthrone synthase: hexanoyl-[ACP] + 7 malonyl-CoA <=> holo-[ACP] + 7 CoA + noranthrone + 7 CO2 + 2 H2O [generic compartment 1]. Genes: AN7825. EC 2.3.1.221
- protein S-acyltransferase: L-cysteinyl-[protein] + hexadecanoyl-CoA <=> S-hexadecanoyl-L-cysteinyl-[protein] + CoA [generic compartment 1]. Genes: AN5824 or erf2 or AN10934 or pfa4 or AN4697 or AN1907. EC 2.3.1.225
- N(6)-L-threonylcarbamoyladenine synthase: adenosine(37) in tRNA + L-threonylcarbamoyladenylate <=> N(6)-L-threonylcarbamoyladenosine(37) in tRNA + AMP [generic compartment 1]. Genes: kae1. EC 2.3.1.234
- tRNA(Phe) {7-[3-amino-3-(methoxycarbonyl)propyl]wyosine(37)-N}-methoxycarbonyltransferase: 7-[(3S)-(3-amino-3-methoxycarbonyl)propyl]wyosine(37) in tRNA(Phe) + S-adenosyl-L-methionine + CO2 <=> wybutosine(37) in tRNA(Phe) + S-adenosyl-L-homocysteine [generic compartment 1]. Genes: AN0128. EC 2.3.1.231
- [acyl-carrier-protein] S-acetyltransferase: acetyl-[ACP] + CoA <=> holo-[ACP] + acetyl-CoA [generic compartment 1]. Genes: ANIA_07873 or AN3381 or AN7814. EC 2.3.1.38
- [acyl-carrier-protein] S-malonyltransferase: holo-[ACP] + malonyl-CoA <=> CoA + carboxyacetyl-[acyl-carrier protein] [generic compartment 1]. Genes: ANIA_07873 or AN3381 or AN7814. EC 2.3.1.39
- 8-amino-7-oxononanoate synthase: holo-[ACP] + CO2 + (8S)-8-amino-7-oxononanoate <=> 6-carboxyhexanoyl-[ACP] + L-alanine [generic compartment 1]. Genes: ANIA_06645. EC 2.3.1.47
- protein acetyllysine N-acetyltransferase: N(6)-acetyl-L-lysyl-[protein] + NAD(+) + H2O <=> L-lysyl-[protein] + nicotinamide + 2''-O-acetyl-ADP-D-ribose [generic compartment 1]. Genes: AN10449 or AN7461 or AN11873 or AN1226. EC 2.3.1.286
- histone acetyltransferase: N(6)-acetyl-L-lysyl-[protein] + CoA <=> L-lysyl-[protein] + acetyl-CoA [generic compartment 1]. Genes: AN10956 or hat1. EC 2.3.1.48
- homoserine O-succinyltransferase: succinyl-CoA + L-serine <=> CoA + O-succinyl-L-serine [generic compartment 1]. Genes: AN8565. EC 2.3.1.46
- 5-aminolevulinate synthase: succinyl-CoA + H(+) + glycine <=> CoA + CO2 + 5-aminolevulinate [generic compartment 1]. Genes: hemA. EC 2.3.1.37
- citrate synthase (unknown stereospecificity): acetyl-CoA + oxaloacetate + H2O <=> citrate + CoA + H(+) [generic compartment 1]. Genes: AN8275 or mcsA. EC 2.3.3.16
- glutamate N-acetyltransferase: N-acetyl-L-glutamate + L-ornithine <=> L-glutamate + N(2)-acetyl-L-ornithine [generic compartment 1]. Genes: AN7722. EC 2.3.1.35
- malate synthase: acetyl-CoA + glyoxylate + H2O <=> CoA + (S)-malate + H(+) [generic compartment 1]. Genes: AN6653. EC 2.3.3.9
- 2-methylcitrate synthase: propanoyl-CoA + oxaloacetate + H2O <=> CoA + (2S,3S)-2-methylcitrate + H(+) [generic compartment 1]. Genes: mcsA. EC 2.3.3.5
- amino-acid N-acetyltransferase: acetyl-CoA + L-glutamate <=> CoA + N-acetyl-L-glutamate + H(+) [generic compartment 1]. Genes: AN7722 or arg2. EC 2.3.1.1
- S-adenosyl-L-homocysteine + 4 CoA + 3 CO2 + 3-methylorsellinate <=> acetyl-CoA + 3 malonyl-CoA + S-adenosyl-L-methionine + H(+) [generic compartment 1]. Genes: ANIA_06448. EC 2.3.1
